A KEGG organism pathway
Organism: Daucus carota (carrot) (Eukaryotes > Plants > Eudicots > Parsley family)
Genes are placed on KEGG's reference pathway by orthology. The organism may not use every step.

Reaction sequence 1 (genes listed for only part of it)
1. Campesterol => 22alpha-Hydroxy-campesterol. Campesterol + Oxygen + [Reduced NADPH---hemoprotein reductase] <=> 22alpha-Hydroxy-campesterol + [Oxidized NADPH---hemoprotein reductase] + H2O (R07445, EC 1.14.14.178). Catalysed by steroid 22S-hydroxylase: 108220768; steroid 22S-hydroxylase: 108221483, 108224415, 108227649.
2. 22alpha-Hydroxy-campesterol => (22S)-22-Hydroxycampest-4-en-3-one. 22alpha-Hydroxy-campesterol + [Reduced NADPH---hemoprotein reductase] + Oxygen <=> (22S)-22-Hydroxycampest-4-en-3-one + [Oxidized NADPH---hemoprotein reductase] + 2 H2O (R07446, EC 1.14.19.79). Catalysed by 3beta,22alpha-dihydroxysteroid 3-dehydrogenase: 108210725.
3. (22S)-22-Hydroxycampest-4-en-3-one => 22alpha-Hydroxy-5alpha-campestan-3-one. (22S)-22-Hydroxycampest-4-en-3-one + NADPH + H+ <=> 22alpha-Hydroxy-5alpha-campestan-3-one + NADP+ (R07447, EC 1.3.1.22). Catalysed by steroid 5-alpha-reductase: 108217691.
4. 22alpha-Hydroxy-5alpha-campestan-3-one => 3-Dehydro-6-deoxoteasterone. 22alpha-Hydroxy-5alpha-campestan-3-one + [Reduced NADPH---hemoprotein reductase] + Oxygen <=> 3-Dehydro-6-deoxoteasterone + [Oxidized NADPH---hemoprotein reductase] + H2O (R07791, EC 1.14.14.147). Catalysed by 3-epi-6-deoxocathasterone 23-monooxygenase: 108219828; 3-epi-6-deoxocathasterone 23-monooxygenase: 108220552.
5. 3-Dehydro-6-deoxoteasterone <=> 6-Deoxotyphasterol. Reaction R07473. No gene is listed for this step.
6. 6-Deoxotyphasterol => 6-Deoxocastasterone. 6-Deoxotyphasterol + NADPH + H+ + Oxygen <=> 6-Deoxocastasterone + NADP+ + H2O (R07474, EC 1.14.-.-). Catalysed by typhasterol/6-deoxotyphasterol 2alpha-hydroxylase: 108209078, 108219757, 108221888, 108222142.
7. 6-Deoxocastasterone => 6alpha-Hydroxycastasterone. 6-Deoxocastasterone + Oxygen + [Reduced NADPH---hemoprotein reductase] <=> 6alpha-Hydroxycastasterone + H2O + [Oxidized NADPH---hemoprotein reductase] (R07450, EC 1.14.14.179). Catalysed by brassinosteroid 6-oxygenase: 108193941, 108194607, 108213230.
8. 6alpha-Hydroxycastasterone => Castasterone. 6alpha-Hydroxycastasterone + Oxygen + [Reduced NADPH---hemoprotein reductase] <=> Castasterone + 2 H2O + [Oxidized NADPH---hemoprotein reductase] (R07451, EC 1.14.14.179). Catalysed by brassinosteroid 6-oxygenase: 108193941, 108194607, 108213230.

Further reactions
- Campest-4-en-3-one => 5alpha-Campestan-3-one. Campest-4-en-3-one + NADPH + H+ <=> 5alpha-Campestan-3-one + NADP+ (R07429, EC 1.3.1.22). Catalysed by steroid 5-alpha-reductase: 108217691.
- 5alpha-Campestan-3-one => 22alpha-Hydroxy-5alpha-campestan-3-one. 5alpha-Campestan-3-one + Oxygen + [Reduced NADPH---hemoprotein reductase] <=> 22alpha-Hydroxy-5alpha-campestan-3-one + [Oxidized NADPH---hemoprotein reductase] + H2O (R07453, EC 1.14.14.178). Catalysed by steroid 22S-hydroxylase: 108220768; steroid 22S-hydroxylase: 108221483, 108224415, 108227649.
- 6-Deoxocathasterone => 6-Deoxoteasterone. 6-Deoxocathasterone + Oxygen <=> 6-Deoxoteasterone + H2O (R07448, EC 1.14.-.-). Catalysed by 3-epi-6-deoxocathasterone 23-monooxygenase: 108219828; 3-epi-6-deoxocathasterone 23-monooxygenase: 108220552.
- 3-Dehydro-6-deoxoteasterone => 3-Dehydroteasterone. 3-Dehydro-6-deoxoteasterone + 2 Oxygen + 2 [Reduced NADPH---hemoprotein reductase] <=> 3-Dehydroteasterone + 3 H2O + 2 [Oxidized NADPH---hemoprotein reductase] (R07457, EC 1.14.14.179). Catalysed by brassinosteroid 6-oxygenase: 108193941, 108194607, 108213230.
- Typhasterol => Castasterone. Typhasterol + NADPH + H+ + Oxygen <=> Castasterone + NADP+ + H2O (R07470, EC 1.14.-.-). Catalysed by typhasterol/6-deoxotyphasterol 2alpha-hydroxylase: 108209078, 108219757, 108221888, 108222142.
- Brassinolide <=> 26-Hydroxybrassinolide (R09762, EC 1.14.-.-). Catalysed by PHYB activation tagged suppressor 1: 108211472, 108218550, 108220862.
- Castasterone <=> 26-Hydroxycastasterone (R09761, EC 1.14.-.-). Catalysed by PHYB activation tagged suppressor 1: 108211472, 108218550, 108220862.
- 6-Deoxoteasterone => Teasterone. 6-Deoxoteasterone + 2 Oxygen + 2 [Reduced NADPH---hemoprotein reductase] <=> Teasterone + 3 H2O + 2 [Oxidized NADPH---hemoprotein reductase] (R07455, EC 1.14.14.179). Catalysed by brassinosteroid 6-oxygenase: 108193941, 108194607, 108213230.
- 6-Deoxoteasterone <=> 3-Dehydro-6-deoxoteasterone. 6-Deoxoteasterone + [Reduced NADPH---hemoprotein reductase] + Oxygen <=> 3-Dehydro-6-deoxoteasterone + [Oxidized NADPH---hemoprotein reductase] + 2 H2O (R12965, EC 1.14.19.79). Catalysed by 3beta,22alpha-dihydroxysteroid 3-dehydrogenase: 108210725.
- 3-epi-6-Deoxocathasterone => 6-Deoxotyphasterol. 3-epi-6-Deoxocathasterone + [Reduced NADPH---hemoprotein reductase] + Oxygen <=> 6-Deoxotyphasterol + [Oxidized NADPH---hemoprotein reductase] + H2O (R07792, EC 1.14.14.147). Catalysed by 3-epi-6-deoxocathasterone 23-monooxygenase: 108219828; 3-epi-6-deoxocathasterone 23-monooxygenase: 108220552.
- 6-Deoxotyphasterol => Typhasterol. 6-Deoxotyphasterol + 2 Oxygen + 2 [Reduced NADPH---hemoprotein reductase] <=> Typhasterol + 3 H2O + 2 [Oxidized NADPH---hemoprotein reductase] (R07458, EC 1.14.14.179). Catalysed by brassinosteroid 6-oxygenase: 108193941, 108194607, 108213230.
- Campestanol => 6-Deoxocathasterone. Campestanol + Oxygen + [Reduced NADPH---hemoprotein reductase] <=> 6-Deoxocathasterone + [Oxidized NADPH---hemoprotein reductase] + H2O (R07454, EC 1.14.14.178). Catalysed by steroid 22S-hydroxylase: 108220768; steroid 22S-hydroxylase: 108221483, 108224415, 108227649.
- 6-Oxocampestanol => Cathasterone. 6-Oxocampestanol + Oxygen + NADPH <=> Cathasterone + NADP+ + H2O (R07430, EC 1.14.13.-). Catalysed by steroid 22S-hydroxylase: 108220768.
- Cathasterone => Teasterone. Cathasterone + Oxygen + Reduced acceptor <=> Teasterone + H2O + Acceptor (R07431, EC 1.14.-.-). Catalysed by 3-epi-6-deoxocathasterone 23-monooxygenase: 108219828; 3-epi-6-deoxocathasterone 23-monooxygenase: 108220552.
- Campest-4-en-3-one => (22S)-22-Hydroxycampest-4-en-3-one. Campest-4-en-3-one + Oxygen + [Reduced NADPH---hemoprotein reductase] <=> (22S)-22-Hydroxycampest-4-en-3-one + [Oxidized NADPH---hemoprotein reductase] + H2O (R07452, EC 1.14.14.178). Catalysed by steroid 22S-hydroxylase: 108220768; steroid 22S-hydroxylase: 108221483, 108224415, 108227649.
- (22S)-22-Hydroxycampest-4-en-3-one => (22R,23R)-22,23-Dihydroxy-campest-4-en-3-one. (22S)-22-Hydroxycampest-4-en-3-one + [Reduced NADPH---hemoprotein reductase] + Oxygen <=> (22R,23R)-22,23-Dihydroxy-campest-4-en-3-one + [Oxidized NADPH---hemoprotein reductase] + H2O (R07787, EC 1.14.14.147). Catalysed by 3-epi-6-deoxocathasterone 23-monooxygenase: 108219828; 3-epi-6-deoxocathasterone 23-monooxygenase: 108220552.
- 22alpha-Hydroxy-campesterol => (22R,23R)-22,23-Dihydroxycampesterol. 22alpha-Hydroxy-campesterol + [Reduced NADPH---hemoprotein reductase] + Oxygen <=> (22R,23R)-22,23-Dihydroxycampesterol + [Oxidized NADPH---hemoprotein reductase] + H2O (R07786, EC 1.14.14.147). Catalysed by 3-epi-6-deoxocathasterone 23-monooxygenase: 108219828; 3-epi-6-deoxocathasterone 23-monooxygenase: 108220552.

The pathway described above: Brassinosteroid biosynthesis - Daucus carota (carrot)
KEGG pathway dcr00905
Class: Metabolism > Metabolism of terpenoids and polyketides

Modules complete in this genome
- Castasterone biosynthesis, plants, campesterol => castasterone (M00371)
